AGORA2 Campylobacter sputorum bv faecalis CCUG 20703: Fatty acid synthesis
Organism: Campylobacter sputorum bv faecalis CCUG 20703
88 reactions and 7 genes.

1. 3-oxoacyl-[acyl-carrier-protein] synthase (n-C10:0) (3OAS100), EC 2.3.1.41
   H+ + Malonyl-[acyl-carrier protein] + Octanoyl-ACP (n-C8:0ACP) -> 3-Oxodecanoyl-[acyl-carrier protein] + acyl carrier protein + CO2  (cytosol)
   Genes: CSF_RS07725 and CSF_RS06765

2. 3-oxoacyl-[acyl-carrier-protein] reductase (n-C10:0) (3OAR100), EC 1.1.1.100
   3-Oxodecanoyl-[acyl-carrier protein] + H+ + NADPH <-> (R)-3-Hydroxydecanoyl-[acyl-carrier protein] + NADP+  (cytosol)
   Genes: CSF_RS08140 or CSF_RS06775 or CSF_RS05860

3. acyl-[acyl-carrier-protein] synthetase  (n-C12:0) (AACPS7), EC 6.2.1.20
   acyl carrier protein + ATP + laurate -> AMP + Dodecanoyl-ACP (n-C12:0ACP) + Diphosphate  (cytosol)

4. 3-oxoacyl-[acyl-carrier-protein] synthase (n-C14:0) (3OAS140), EC 2.3.1.41
   Dodecanoyl-ACP (n-C12:0ACP) + H+ + Malonyl-[acyl-carrier protein] -> 3-Oxotetradecanoyl-[acyl-carrier protein] + acyl carrier protein + CO2  (cytosol)
   Genes: CSF_RS07725 and CSF_RS06765

5. 3-oxoacyl-[acyl-carrier-protein] reductase (n-C14:0) (3OAR140), EC 1.1.1.100
   3-Oxotetradecanoyl-[acyl-carrier protein] + H+ + NADPH <-> (R)-3-Hydroxytetradecanoyl-[acyl-carrier protein] + NADP+  (cytosol)
   Genes: CSF_RS08140 or CSF_RS06775 or CSF_RS05860

6. 10-methyl-undecanoyl-ACPmalonyl-[acyl-carrier-protein] C-acyltransferase (decarboxylating) (3OAS10M11), EC 2.3.1.41
   10-methyl-undecanoyl-ACP + H+ + Malonyl-[acyl-carrier protein] -> 12-methyl-3-oxo-tridecanoyl-ACP + acyl carrier protein + CO2  (cytosol)
   Genes: CSF_RS07725 and CSF_RS06765

7. 12-methyl-3-oxo-tridecanoyl-ACPNADP+ oxidoreductase (3OAR12M13), EC 1.1.1.100
   12-methyl-3-oxo-tridecanoyl-ACP + H+ + NADPH <-> 12-methyl-3-hydroxy-tridecanoyl-ACP + NADP+  (cytosol)
   Genes: CSF_RS06775 or CSF_RS05860 or CSF_RS08140

8. 3-oxoacyl-[acyl-carrier-protein] synthase (n-C12:0) (3OAS120), EC 2.3.1.41
   Decanoyl-ACP (n-C10:0ACP) + H+ + Malonyl-[acyl-carrier protein] -> 3-Oxododecanoyl-[acyl-carrier protein] + acyl carrier protein + CO2  (cytosol)
   Genes: CSF_RS06765 and CSF_RS07725

9. 3-oxoacyl-[acyl-carrier-protein] reductase (n-C12:0) (3OAR120), EC 1.1.1.100
   3-Oxododecanoyl-[acyl-carrier protein] + H+ + NADPH <-> (R)-3-Hydroxydodecanoyl-[acyl-carrier protein] + NADP+  (cytosol)
   Genes: CSF_RS08140 or CSF_RS05860 or CSF_RS06775

10. 12-methyl-tridecanoyl-ACPmalonyl-[acyl-carrier-protein] C-acyltransferase (decarboxylating) (3OAS12M13), EC 2.3.1.41
   12-methyl-tridecanoyl-ACP + H+ + Malonyl-[acyl-carrier protein] -> 14-methyl-3-oxo-pentadecanoyl-ACP + acyl carrier protein + CO2  (cytosol)
   Genes: CSF_RS07725 and CSF_RS06765

11. 14-methyl-3-oxo-pentadecanoyl-ACPNADP+ oxidoreductase (3OAR14M15), EC 1.1.1.100
   14-methyl-3-oxo-pentadecanoyl-ACP + H+ + NADPH <-> 14-methyl-3-hydroxy-pentadecanoyl-ACP + NADP+  (cytosol)
   Genes: CSF_RS08140 or CSF_RS06775 or CSF_RS05860

12. 3-oxoacyl-[acyl-carrier-protein] synthase (n-C16:0) (3OAS160), EC 2.3.1.41
   H+ + Malonyl-[acyl-carrier protein] + Myristoyl-ACP (n-C14:0ACP) -> 3-Oxohexadecanoyl-[acyl-carrier protein] + acyl carrier protein + CO2  (cytosol)
   Genes: CSF_RS06765 and CSF_RS07725

13. 3-oxoacyl-[acyl-carrier-protein] reductase (n-C16:0) (3OAR160), EC 1.1.1.100
   3-Oxohexadecanoyl-[acyl-carrier protein] + H+ + NADPH <-> R-3-hydroxypalmitoyl-[acyl-carrier protein] + NADP+  (cytosol)
   Genes: CSF_RS08140 or CSF_RS06775 or CSF_RS05860

14. 3-oxoacyl-[acyl-carrier-protein] synthase (n-C18:0) (3OAS180), EC 2.3.1.41
   H+ + Malonyl-[acyl-carrier protein] + Palmitoyl-ACP (n-C16:0ACP) -> 3-Oxooctadecanoyl-[acyl-carrier protein] + acyl carrier protein + CO2  (cytosol)
   Genes: CSF_RS07725 and CSF_RS06765

15. 3-oxoacyl-[acyl-carrier-protein] reductase (n-C18:0) (3OAR180), EC 1.1.1.100
   3-Oxooctadecanoyl-[acyl-carrier protein] + H+ + NADPH <-> (R)-3-Hydroxyoctadecanoyl-[acyl-carrier protein] + NADP+  (cytosol)
   Genes: CSF_RS06775 or CSF_RS05860 or CSF_RS08140

16. 2-methylpropionyl-ACPmalonyl-[acyl-carrier-protein] C-acyltransferase (decarboxylating) (3OAS2M3), EC 2.3.1.41
   2-methylpropionyl-ACP,isobutyryl-ACP + H+ + Malonyl-[acyl-carrier protein] -> 4-methyl-3-oxo-pentanoyl-ACP + acyl carrier protein + CO2  (cytosol)
   Genes: CSF_RS07725 and CSF_RS06765

17. 4-methyl-3-oxo-pentanoyl-ACPNADP+ oxidoreductase (3OAR4M5), EC 1.1.1.100
   4-methyl-3-oxo-pentanoyl-ACP + H+ + NADPH <-> 4-methyl-3-hydroxy-pentanoyl-ACP + NADP+  (cytosol)
   Genes: CSF_RS08140 or CSF_RS05860 or CSF_RS06775

18. 3-methylbutanoyl-ACPmalonyl-[acyl-carrier-protein] C-acyltransferase (decarboxylating) (3OAS3M4), EC 2.3.1.41
   3-methylbutanoyl-ACP,isovaleryl-ACP + H+ + Malonyl-[acyl-carrier protein] -> 5-methyl-3-oxo-hexanoyl-ACP + acyl carrier protein + CO2  (cytosol)
   Genes: CSF_RS07725 and CSF_RS06765

19. 5-methyl-3-oxo-hexanoyl-ACPNADP+ oxidoreductase (3OAR5M6), EC 1.1.1.100
   5-methyl-3-oxo-hexanoyl-ACP + H+ + NADPH <-> 5-methyl-3-hydroxy-hexanoyl-ACP + NADP+  (cytosol)
   Genes: CSF_RS06775 or CSF_RS05860 or CSF_RS08140

20. 5-methyl-3-hydroxy-hexanoyl-ACP hydro-lyase (3HAD5M6), EC 4.2.1.59
   5-methyl-3-hydroxy-hexanoyl-ACP -> 5-methyl-trans-hex-2-enoyl-ACP + H2O  (cytosol)

21. 5mthex2eACP[c][e]:nad[c]P+ oxidoreductase (A-specific) (EAR5M6), EC 1.3.1.10
   5-methyl-trans-hex-2-enoyl-ACP + H+ + NADPH -> 5-methyl-hexanoyl-ACP + NADP+  (cytosol)

22. 5-methyl-hexanoyl-ACPmalonyl-[acyl-carrier-protein] C-acyltransferase (decarboxylating) (3OAS5M6), EC 2.3.1.41
   5-methyl-hexanoyl-ACP + H+ + Malonyl-[acyl-carrier protein] -> 7-methyl-3-oxo-octanoyl-ACP + acyl carrier protein + CO2  (cytosol)
   Genes: CSF_RS06765 and CSF_RS07725

23. 7-methyl-3-oxo-octanoyl-ACPNADP+ oxidoreductase (3OAR7M8), EC 1.1.1.100
   7-methyl-3-oxo-octanoyl-ACP + H+ + NADPH <-> 7-methyl-3-hydroxy-octanoyl-ACP + NADP+  (cytosol)
   Genes: CSF_RS05860 or CSF_RS06775 or CSF_RS08140

24. 7-methyl-3-hydroxy-octanoyl-ACP hydro-lyase (3HAD7M8), EC 4.2.1.59
   7-methyl-3-hydroxy-octanoyl-ACP -> 7-methyl-trans-oct-2-enoyl-ACP + H2O  (cytosol)

25. 7mtoct2eACP[c][e]:nad[c]P+ oxidoreductase (A-specific) (EAR7M8), EC 1.3.1.10
   7-methyl-trans-oct-2-enoyl-ACP + H+ + NADPH -> 7-methyl-octanoyl-ACP + NADP+  (cytosol)

26. 7-methyl-octanoyl-ACPmalonyl-[acyl-carrier-protein] C-acyltransferase (decarboxylating) (3OAS7M8), EC 2.3.1.41
   7-methyl-octanoyl-ACP + H+ + Malonyl-[acyl-carrier protein] -> 9-methyl-3-oxo-decanoyl-ACP + acyl carrier protein + CO2  (cytosol)
   Genes: CSF_RS06765 and CSF_RS07725

27. 9-methyl-3-oxo-decanoyl-ACPNADP+ oxidoreductase (3OAR9M10), EC 1.1.1.100
   9-methyl-3-oxo-decanoyl-ACP + H+ + NADPH <-> 9-methyl-3-hydroxy-decanoyl-ACP + NADP+  (cytosol)
   Genes: CSF_RS08140 or CSF_RS06775 or CSF_RS05860

28. 9-methyl-3-hydroxy-decanoyl-ACP hydro-lyase (3HAD9M10), EC 4.2.1.59
   9-methyl-3-hydroxy-decanoyl-ACP -> 9-methyl-trans-dec-2-enoyl-ACP + H2O  (cytosol)

29. 9-methyl-trans-dec-2-enoyl-ACPNAD+ oxidoreductase (A-specific) (EAR9M10x), EC 1.3.1.9
   9-methyl-trans-dec-2-enoyl-ACP + H+ + NADH -> 9-methyl-decanoyl-ACP + NAD+  (cytosol)

30. 9-methyl-decanoyl-ACPmalonyl-[acyl-carrier-protein] C-acyltransferase (decarboxylating) (3OAS9M10), EC 2.3.1.41
   9-methyl-decanoyl-ACP + H+ + Malonyl-[acyl-carrier protein] -> 11-methyl-3-oxo-dodecanoyl-ACP + acyl carrier protein + CO2  (cytosol)
   Genes: CSF_RS06765 and CSF_RS07725

31. 11-methyl-3-oxo-dodecanoyl-ACPNADP+ oxidoreductase (3OAR11M12), EC 1.1.1.100
   11-methyl-3-oxo-dodecanoyl-ACP + H+ + NADPH <-> 11-methyl-3-hydroxy-dodecanoyl-ACP + NADP+  (cytosol)
   Genes: CSF_RS05860 or CSF_RS06775 or CSF_RS08140

32. 11-methyl-3-hydroxy-dodecanoyl-ACP hydro-lyase (3HAD11M12), EC 4.2.1.59
   11-methyl-3-hydroxy-dodecanoyl-ACP -> 11-methyl-trans-dodec-2-enoyl-ACP + H2O  (cytosol)

33. 11-methyl-trans-dodec-2-enoyl-ACPNAD+ oxidoreductase (A-specific) (EAR11M12x), EC 1.3.1.9
   11-methyl-trans-dodec-2-enoyl-ACP + H+ + NADH -> 11-methyl-dodecanoyl-ACP + NAD+  (cytosol)

34. 11-methyl-dodecanoyl-ACPmalonyl-[acyl-carrier-protein] C-acyltransferase (decarboxylating) (3OAS11M12), EC 2.3.1.41
   11-methyl-dodecanoyl-ACP + H+ + Malonyl-[acyl-carrier protein] -> 13-methyl-3-oxo-tetra-decanoyl-ACP + acyl carrier protein + CO2  (cytosol)
   Genes: CSF_RS07725 and CSF_RS06765

35. 13-methyl-3-oxo-tetra-decanoyl-ACPNADP+ oxidoreductase (3OAR13M14), EC 1.1.1.100
   13-methyl-3-oxo-tetra-decanoyl-ACP + H+ + NADPH <-> 13-methyl-3-hydroxy-tetra-decanoyl-ACP + NADP+  (cytosol)
   Genes: CSF_RS05860 or CSF_RS06775 or CSF_RS08140

36. 13-methyl-3-hydroxy-tetra-decanoyl-ACP hydro-lyase (3HAD13M14), EC 4.2.1.59
   13-methyl-3-hydroxy-tetra-decanoyl-ACP -> 13-methyl-trans-tetra-dec-2-enoyl-ACP + H2O  (cytosol)

37. 13-methyl-trans-tetra-dec-2-enoyl-ACPNAD+ oxidoreductase (A-specific) (EAR13M14x), EC 1.3.1.9
   13-methyl-trans-tetra-dec-2-enoyl-ACP + H+ + NADH -> 13-methyl-tetra-decanoyl-ACP + NAD+  (cytosol)

38. 13-methyl-tetra-decanoyl-ACPmalonyl-[acyl-carrier-protein] C-acyltransferase (decarboxylating) (3OAS13M14), EC 2.3.1.41
   13-methyl-tetra-decanoyl-ACP + H+ + Malonyl-[acyl-carrier protein] -> 15-methyl-3-oxo-hexa-decanoyl-ACP + acyl carrier protein + CO2  (cytosol)
   Genes: CSF_RS06765 and CSF_RS07725

39. 15-methyl-3-oxo-hexa-decanoyl-ACPNADP+ oxidoreductase (3OAR15M16), EC 1.1.1.100
   15-methyl-3-oxo-hexa-decanoyl-ACP + H+ + NADPH <-> 15-methyl-3-hydroxy-hexa-decanoyl-ACP + NADP+  (cytosol)
   Genes: CSF_RS08140 or CSF_RS06775 or CSF_RS05860

40. 15-methyl-3-hydroxy-hexa-decanoyl-ACP hydro-lyase (3HAD15M16), EC 4.2.1.59
   15-methyl-3-hydroxy-hexa-decanoyl-ACP -> 15-methyl-trans-hexa-dec-2-enoyl-ACP + H2O  (cytosol)

41. 15mtpalm2eACP[c][e]:nad[c]P+ oxidoreductase (A-specific) (EAR15M16), EC 1.3.1.10
   15-methyl-trans-hexa-dec-2-enoyl-ACP + H+ + NADPH -> 15-methyl-hexa-decanoyl-ACP + NADP+  (cytosol)

42. 4-methyl-3-oxo-hexanoyl-ACPmalonyl-[acyl-carrier-protein] C-acyltransferase (decarboxylating) (3OAS4M3O6), EC 2.3.1.41
   2-methylbutanoyl-ACP,2-methylbutyryl-ACP + H+ + Malonyl-[acyl-carrier protein] -> 4-methyl-3-oxo-hexanoyl-ACP + acyl carrier protein + CO2  (cytosol)
   Genes: CSF_RS07725 and CSF_RS06765

43. 4-methyl-3-oxo-hexanoyl-ACPNADP+ oxidoreductase (3OAR4M6), EC 1.1.1.100
   4-methyl-3-oxo-hexanoyl-ACP + H+ + NADPH <-> 4-methyl-3-hydroxy-hexanoyl-ACP + NADP+  (cytosol)
   Genes: CSF_RS08140 or CSF_RS05860 or CSF_RS06775

44. 4-methyl-3-hydroxy-hexanoyl-ACP hydro-lyase (3HAD4M6), EC 4.2.1.59
   4-methyl-3-hydroxy-hexanoyl-ACP -> 4-methyl-trans-hex-2-enoyl-ACP + H2O  (cytosol)

45. 4mthex2eACP[c][e]:nad[c]P+ oxidoreductase (A-specific) (EAR4M6), EC 1.3.1.10
   4-methyl-trans-hex-2-enoyl-ACP + H+ + NADPH -> 4-methyl-hexanoyl-ACP + NADP+  (cytosol)

46. 4-methyl-hexanoyl-ACPmalonyl-[acyl-carrier-protein] C-acyltransferase (decarboxylating) (3OAS4M6), EC 2.3.1.41
   4-methyl-hexanoyl-ACP + H+ + Malonyl-[acyl-carrier protein] -> 6-methyl-3-oxo-octanoyl-ACP + acyl carrier protein + CO2  (cytosol)
   Genes: CSF_RS06765 and CSF_RS07725

47. 6-methyl-3-oxo-octanoyl-ACPNADP+ oxidoreductase (3OAR6M8), EC 1.1.1.100
   6-methyl-3-oxo-octanoyl-ACP + H+ + NADPH <-> 6-methyl-3-hydroxy-octanoyl-ACP + NADP+  (cytosol)
   Genes: CSF_RS08140 or CSF_RS06775 or CSF_RS05860

48. 6-methyl-3-hydroxy-octanoyl-ACP hydro-lyase (3HAD6M8), EC 4.2.1.59
   6-methyl-3-hydroxy-octanoyl-ACP -> 6-methyl-trans-oct-2-enoyl-ACP + H2O  (cytosol)

49. 6-methyl-trans-oct-2-enoyl-ACPNAD+ oxidoreductase (A-specific) (EAR6M8x), EC 1.3.1.9
   6-methyl-trans-oct-2-enoyl-ACP + H+ + NADH -> 6-methyl-octanoyl-ACP + NAD+  (cytosol)

50. 6-methyl-octanoyl-ACPmalonyl-[acyl-carrier-protein] C-acyltransferase (decarboxylating) (3OAS6M8), EC 2.3.1.41
   6-methyl-octanoyl-ACP + H+ + Malonyl-[acyl-carrier protein] -> 8-methyl-3-oxo-decanoyl-ACP + acyl carrier protein + CO2  (cytosol)
   Genes: CSF_RS07725 and CSF_RS06765

51. 8-methyl-3-oxo-decanoyl-ACPNADP+ oxidoreductase (3OAR8M10), EC 1.1.1.100
   8-methyl-3-oxo-decanoyl-ACP + H+ + NADPH <-> 8-methyl-3-hydroxy-decanoyl-ACP + NADP+  (cytosol)
   Genes: CSF_RS08140 or CSF_RS06775 or CSF_RS05860

52. 8-methyl-3-hydroxy-decanoyl-ACP hydro-lyase (3HAD8M10), EC 4.2.1.59
   8-methyl-3-hydroxy-decanoyl-ACP -> 8-methyl-trans-dec-2-enoyl-ACP + H2O  (cytosol)

53. 8-methyl-trans-dec-2-enoyl-ACPNAD+ oxidoreductase (A-specific) (EAR8M10x), EC 1.3.1.9
   8-methyl-trans-dec-2-enoyl-ACP + H+ + NADH -> 8-methyl-decanoyl-ACP + NAD+  (cytosol)

54. 8-methyl-decanoyl-ACPmalonyl-[acyl-carrier-protein] C-acyltransferase (decarboxylating) (3OAS8M10), EC 2.3.1.41
   8-methyl-decanoyl-ACP + H+ + Malonyl-[acyl-carrier protein] -> 10-methyl-3-oxo-dodecanoyl-ACP + acyl carrier protein + CO2  (cytosol)
   Genes: CSF_RS07725 and CSF_RS06765

55. 10-methyl-3-oxo-dodecanoyl-ACPNADP+ oxidoreductase (3OAR10M12), EC 1.1.1.100
   10-methyl-3-oxo-dodecanoyl-ACP + H+ + NADPH <-> 10-methyl-3-hydroxy-dodecanoyl-ACP + NADP+  (cytosol)
   Genes: CSF_RS08140 or CSF_RS06775 or CSF_RS05860

56. 10-methyl-3-hydroxy-dodecanoyl-ACP hydro-lyase (3HAD10M12), EC 4.2.1.59
   10-methyl-3-hydroxy-dodecanoyl-ACP -> 10-methyl-trans-dodec-2-enoyl-ACP + H2O  (cytosol)

57. 10mtddec2eACP[c][e]:nad[c]P+ oxidoreductase (A-specific) (EAR10M12), EC 1.3.1.10
   10-methyl-trans-dodec-2-enoyl-ACP + H+ + NADPH -> 10-methyl-dodecanoyl-ACP + NADP+  (cytosol)

58. 10-methyl-dodecanoyl-ACPmalonyl-[acyl-carrier-protein] C-acyltransferase (decarboxylating) (3OAS10M12), EC 2.3.1.41
   10-methyl-dodecanoyl-ACP + H+ + Malonyl-[acyl-carrier protein] -> 12-methyl-3-oxo-tetra-decanoyl-ACP + acyl carrier protein + CO2  (cytosol)
   Genes: CSF_RS06765 and CSF_RS07725

59. 12-methyl-3-oxo-tetra-decanoyl-ACPNADP+ oxidoreductase (3OAR12M14), EC 1.1.1.100
   12-methyl-3-oxo-tetra-decanoyl-ACP + H+ + NADPH <-> 12-methyl-3-hydroxy-tetra-decanoyl-ACP + NADP+  (cytosol)
   Genes: CSF_RS05860 or CSF_RS06775 or CSF_RS08140

60. 12-methyl-3-hydroxy-tetra-decanoyl-ACP hydro-lyase (3HAD12M14), EC 4.2.1.59
   12-methyl-3-hydroxy-tetra-decanoyl-ACP -> 12-methyl-trans-tetra-dec-2-enoyl-ACP + H2O  (cytosol)

61. 12-methyl-trans-tetra-dec-2-enoyl-ACPNAD+ oxidoreductase (A-specific) (EAR12M14x), EC 1.3.1.9
   12-methyl-trans-tetra-dec-2-enoyl-ACP + H+ + NADH -> 12-methyl-tetra-decanoyl-ACP + NAD+  (cytosol)

62. 12-methyl-tetra-decanoyl-ACPmalonyl-[acyl-carrier-protein] C-acyltransferase (decarboxylating) (3OAS12M14), EC 2.3.1.41
   12-methyl-tetra-decanoyl-ACP + H+ + Malonyl-[acyl-carrier protein] -> 14-methyl-3-oxo-hexa-decanoyl-ACP + acyl carrier protein + CO2  (cytosol)
   Genes: CSF_RS06765 and CSF_RS07725

63. 14-methyl-3-oxo-hexa-decanoyl-ACPNADP+ oxidoreductase (3OAR14M16), EC 1.1.1.100
   14-methyl-3-oxo-hexa-decanoyl-ACP + H+ + NADPH <-> 14-methyl-3-hydroxy-hexa-decanoyl-ACP + NADP+  (cytosol)
   Genes: CSF_RS08140 or CSF_RS05860 or CSF_RS06775

64. 14-methyl-3-hydroxy-hexa-decanoyl-ACP hydro-lyase (3HAD14M16), EC 4.2.1.59
   14-methyl-3-hydroxy-hexa-decanoyl-ACP -> 14-methyl-trans-hexa-dec-2-enoyl-ACP + H2O  (cytosol)

65. 14mtpalm2eACP[c][e]:nad[c]P+ oxidoreductase (A-specific) (EAR14M16), EC 1.3.1.10
   14-methyl-trans-hexa-dec-2-enoyl-ACP + H+ + NADPH -> 14-methyl-hexa-decanoyl-ACP + NADP+  (cytosol)

66. 4-methyl-pentanoyl-ACPmalonyl-[acyl-carrier-protein] C-acyltransferase (decarboxylating) (3OAS4M5), EC 2.3.1.41
   4-methyl-pentanoyl-ACP + H+ + Malonyl-[acyl-carrier protein] -> 6-methyl-3-oxo-heptanoyl-ACP + acyl carrier protein + CO2  (cytosol)
   Genes: CSF_RS06765 and CSF_RS07725

67. 6-methyl-3-oxo-heptanoyl-ACPNADP+ oxidoreductase (3OAR6M7), EC 1.1.1.100
   6-methyl-3-oxo-heptanoyl-ACP + H+ + NADPH <-> 6-methyl-3-hydroxy-heptanoyl-ACP + NADP+  (cytosol)
   Genes: CSF_RS05860 or CSF_RS06775 or CSF_RS08140

68. 3-oxoacyl-[acyl-carrier-protein] synthase (n-C6:0) (3OAS60), EC 2.3.1.41
   Butyryl-ACP (n-C4:0ACP) + H+ + Malonyl-[acyl-carrier protein] -> 3-Oxohexanoyl-[acyl-carrier protein] + acyl carrier protein + CO2  (cytosol)
   Genes: CSF_RS07725 and CSF_RS06765

69. 3-oxoacyl-[acyl-carrier-protein] reductase (n-C6:0) (3OAR60), EC 1.1.1.100
   3-Oxohexanoyl-[acyl-carrier protein] + H+ + NADPH <-> (R)-3-Hydroxyhexanoyl-[acyl-carrier protein] + NADP+  (cytosol)
   Genes: CSF_RS05860 or CSF_RS06775 or CSF_RS08140

70. 6-methyl-heptanoyl-ACPmalonyl-[acyl-carrier-protein] C-acyltransferase (decarboxylating) (3OAS6M7), EC 2.3.1.41
   6-methyl-heptanoyl-ACP + H+ + Malonyl-[acyl-carrier protein] -> 8-methyl-3-oxo-nonanoyl-ACP + acyl carrier protein + CO2  (cytosol)
   Genes: CSF_RS06765 and CSF_RS07725

71. 8-methyl-3-oxo-nonanoyl-ACPNADP+ oxidoreductase (3OAR8M9), EC 1.1.1.100
   8-methyl-3-oxo-nonanoyl-ACP + H+ + NADPH <-> 8-methyl-3-hydroxy-nonanoyl-ACP + NADP+  (cytosol)
   Genes: CSF_RS05860 or CSF_RS06775 or CSF_RS08140

72. 3-oxoacyl-[acyl-carrier-protein] synthase (n-C8:0) (3OAS80), EC 2.3.1.41
   H+ + Hexanoyl-ACP (n-C6:0ACP) + Malonyl-[acyl-carrier protein] -> 3-Oxooctanoyl-[acyl-carrier protein] + acyl carrier protein + CO2  (cytosol)
   Genes: CSF_RS07725 and CSF_RS06765

73. 3-oxoacyl-[acyl-carrier-protein] reductase (n-C8:0) (3OAR80), EC 1.1.1.100
   3-Oxooctanoyl-[acyl-carrier protein] + H+ + NADPH <-> (R)-3-Hydroxyoctanoyl-[acyl-carrier protein] + NADP+  (cytosol)
   Genes: CSF_RS05860 or CSF_RS06775 or CSF_RS08140

74. 8-methyl-nonanoyl-ACPmalonyl-[acyl-carrier-protein] C-acyltransferase (decarboxylating) (3OAS8M9), EC 2.3.1.41
   8-methyl-nonanoyl-ACP + H+ + Malonyl-[acyl-carrier protein] -> 10-methyl-3-oxo-undecanoyl-ACP + acyl carrier protein + CO2  (cytosol)
   Genes: CSF_RS07725 and CSF_RS06765

75. 10-methyl-3-oxo-undecanoyl-ACPNADP+ oxidoreductase (3OAR10M11), EC 1.1.1.100
   10-methyl-3-oxo-undecanoyl-ACP + H+ + NADPH <-> 10-methyl-3-hydroxy-undecanoyl-ACP + NADP+  (cytosol)
   Genes: CSF_RS06775 or CSF_RS05860 or CSF_RS08140

76. Fatty-Acid- Coenzyme A Ligase (Tetradecanoate) (FACOAL140i), EC 6.2.1.3
   ATP + CoA + tetradecanoate (n-C14:0) -> AMP + Diphosphate + Tetradecanoyl-CoA (n-C14:0CoA)  (cytosol)
   Genes: CSF_RS08225 or CSF_RS01965

77. C160 Fatty Acid Activation (FACOAL160i), EC 6.2.1.3
   ATP + CoA + Hexadecanoate (n-C16:0) -> AMP + Palmitoyl-CoA (n-C16:0CoA) + Diphosphate  (cytosol)
   Genes: CSF_RS08225 or CSF_RS01965

78. Fatty-Acid- Coenzyme A Ligase (Hexadecenoate) (FACOAL161)
   ATP + CoA + Hexadecenoate (n-C16:1) <-> AMP + Hexadecenoyl-CoA (n-C16:1CoA) + Diphosphate  (cytosol)
   Genes: CSF_RS08225 or CSF_RS01965

79. C180 Fatty Acid Activation (FACOAL180i), EC 6.2.1.3
   ATP + CoA + octadecanoate (n-C18:0) -> AMP + Diphosphate + Stearoyl-CoA (n-C18:0CoA)  (cytosol)
   Genes: CSF_RS08225 or CSF_RS01965

80. C181 Fatty Acid Activation (FACOAL181i), EC 6.2.1.3
   ATP + CoA + octadecenoate (n-C18:1) -> AMP + Octadecenoyl-CoA (n-C18:1CoA) + Diphosphate  (cytosol)
   Genes: CSF_RS08225 or CSF_RS01965

81. fatty-acid--CoA ligase (ANTEISO15) (FACOALAI15), EC 6.2.1.3
   ATP + CoA + Fatty acid (Anteiso-C15:0) <-> fa4coa,Anteiso-C15:0 CoA Anteisopentadecanoyl-CoA + AMP + Diphosphate  (cytosol)
   Genes: CSF_RS08225 or CSF_RS01965

82. fatty-acid--CoA ligase (ANTEISO17) (FACOALAI17), EC 6.2.1.3
   ATP + CoA + Fatty acid (Anteiso-C17:0) <-> fa12coa,Anteiso-C17:0 CoA Anteisoheptadecanoyl-CoA + AMP + Diphosphate  (cytosol)
   Genes: CSF_RS01965 or CSF_RS08225

83. fatty-acid--CoA ligase (ISO14) (FACOALI14), EC 6.2.1.3
   ATP + CoA + Fatty acid (Iso-C14:0) <-> AMP + fa1coa,Iso-C14:0 CoA Isotetradecanoyl-CoA + Diphosphate  (cytosol)
   Genes: CSF_RS01965 or CSF_RS08225

84. fatty-acid--CoA ligase (ISO15) (FACOALI15), EC 6.2.1.3
   ATP + CoA + Fatty acid (Iso-C15:0) <-> AMP + fa3coa,Iso-C15:0 CoA Isopentadecanoyl-CoA + Diphosphate  (cytosol)
   Genes: CSF_RS01965 or CSF_RS08225

85. fatty-acid--CoA ligase (ISO16) (FACOALI16), EC 6.2.1.3
   ATP + CoA + Fatty acid (iso-C16:0) <-> AMP + fa6coa,Iso-C16:0 CoA Isohexadecanoyl-CoA + Diphosphate  (cytosol)
   Genes: CSF_RS08225 or CSF_RS01965

86. fatty-acid--CoA ligase (ISO17) (FACOALI17), EC 6.2.1.3
   ATP + CoA + Fatty acid (Iso-C17:0) <-> AMP + fa11coa, Iso-C17:0 CoA Isoheptadecanoyl-CoA + Diphosphate  (cytosol)
   Genes: CSF_RS08225 or CSF_RS01965

87. beta-ketoacyl-ACP synthase (KAS14), EC 2.3.1.41
   Acetyl-ACP + H+ + Malonyl-[acyl-carrier protein] -> acyl carrier protein + Acetoacetyl-ACP + CO2  (cytosol)
   Genes: CSF_RS07725 and CSF_RS06765

88. 3-oxoacyl-[acyl-carrier-protein] reductase (n-C4:0) (3OAR40), EC 1.1.1.100
   Acetoacetyl-ACP + H+ + NADPH <-> (3R)-3-Hydroxyacyl-[acyl-carrier protein] + NADP+  (cytosol)
   Genes: CSF_RS06775 or CSF_RS05860 or CSF_RS08140

Genes: CSF_RS08140, CSF_RS06775, CSF_RS05860, CSF_RS07725, CSF_RS06765, CSF_RS08225, CSF_RS01965